jasmonoyl-L-isoleucine inactivation

Organism: Saccharum spontaneum
Source: WildsugarcaneCyc enzyme list, placed on PMN pathways by enzyme name (computationally predicted pathway/genome database)

Reaction steps:
1. (+)-7-epi-jasmonoyl-L-isoleucine + NADPH + dioxygen + H+ => (+)-7-epi-12-hydroxyjasmonoyl-L-isoleucine + NADP+ + H2O (EC 1.14.13; RXN-12421)
   enzyme: jasmonoyl-L-amino acid 12-hydroxylase, encoded by SSPON.03G0027930-1B, SSPON.07G0009000-1A, SSPON.07G0017170-1A, SSPON.07G0009000-2B, SSPON.05G0035450-1C, SSPON.03G0027930-2C, SSPON.07G0017170-2B, SSPON.07G0017170-3C, SSPON.05G0035450-2D, SSPON.07G0009000-3D, SSPON.02G0041650-1B, SSPON.03G0027930-1P, SSPON.03G0027930-3D, SSPON.08G0013720-1A, SSPON.02G0041650-2C, SSPON.08G0013720-2D
2. (+)-7-epi-12-hydroxyjasmonoyl-L-isoleucine + a reduced [NADPH-hemoprotein reductase] + dioxygen => (+)-7-epi-12-oxojasmonoyl-L-isoleucine + an oxidized [NADPH-hemoprotein reductase] + 2 H2O (RXN-18479)
   no enzyme is linked to this step in the database
3. (+)-7-epi-12-oxojasmonoyl-L-isoleucine + a reduced [NADPH-hemoprotein reductase] + dioxygen => (+)-7-epi-12-hydroxy-12-oxojasmonoyl-L-isoleucine + H2O + an oxidized [NADPH-hemoprotein reductase] + H+ (RXN-18480)
   no enzyme is linked to this step in the database
4. (+)-7-epi-12-hydroxyjasmonoyl-L-isoleucine + H2O => cis-tuberonic acid + L-isoleucine (EC 3.5.1.127; RXN-18481)
   enzyme: jasmonoyl-L-isoleucine hydrolase, encoded by SSPON.03G0013200-1A, SSPON.05G0006940-1A, SSPON.03G0013200-2B, SSPON.02G0021350-1A, SSPON.03G0041130-1C, SSPON.02G0021350-2B, SSPON.08G0003000-1A, SSPON.08G0003000-2B, SSPON.03G0041130-2D, SSPON.02G0021340-1T, SSPON.02G0021350-3C, SSPON.08G0003000-3D
   follows step 1
5. UDP-α-D-glucose + cis-tuberonic acid => cis-tuberonic acid glucoside + UDP + H+ (EC 2.4.1.-; RXN-18482)
   no enzyme is linked to this step in the database
6. tuberonic acid + 3'-phosphoadenylyl-sulfate => adenosine 3',5'-bisphosphate + a 12-hydroxyjasmonate sulfate + H+ (EC 2.8.2; RXN-10451)
   enzyme: 12-hydroxyjasmonate sulfotransferase, encoded by SSPON.04G0023560-3D, SSPON.03G0021870-1A, SSPON.03G0021870-1P, SSPON.05G0006830-1A, SSPON.05G0006830-2C, SSPON.03G0021870-2C, SSPON.03G0021870-3D, SSPON.04G0023560-1B, SSPON.04G0023560-2C
   follows step 4

Genes (37): SSPON.03G0027930-1B, SSPON.07G0009000-1A, SSPON.07G0017170-1A, SSPON.07G0009000-2B, SSPON.05G0035450-1C, SSPON.03G0027930-2C, SSPON.07G0017170-2B, SSPON.07G0017170-3C, SSPON.05G0035450-2D, SSPON.07G0009000-3D, SSPON.02G0041650-1B, SSPON.03G0027930-1P, SSPON.03G0027930-3D, SSPON.08G0013720-1A, SSPON.02G0041650-2C, SSPON.08G0013720-2D, SSPON.03G0013200-1A, SSPON.05G0006940-1A, SSPON.03G0013200-2B, SSPON.02G0021350-1A, SSPON.03G0041130-1C, SSPON.02G0021350-2B, SSPON.08G0003000-1A, SSPON.08G0003000-2B, SSPON.03G0041130-2D, SSPON.02G0021340-1T, SSPON.02G0021350-3C, SSPON.08G0003000-3D, SSPON.04G0023560-3D, SSPON.03G0021870-1A, SSPON.03G0021870-1P, SSPON.05G0006830-1A, SSPON.05G0006830-2C, SSPON.03G0021870-2C, SSPON.03G0021870-3D, SSPON.04G0023560-1B, SSPON.04G0023560-2C

Identifier: PWY-7859
Pathway class: Metabolite Inactivation
Linked pathways: (+)-7-epi-jasmonoyl-L-isoleucine -> jasmonoyl-amino acid conjugates biosynthesis I
Expected taxonomic range: Viridiplantae
Expected taxonomic range: Viridiplantae
References: PMID 27459369, 17995915, 21576464, 25210037, 24467969, 12637544

Summary (from the reference record of this pathway):
Jasmonates, including the conjugate jasmonoyl-L-isoleucine (JA-ILe), are an important class of compounds, related to jasmonic acid, found in many, if not all, plant species. These compounds may participate in a number of biological processes including resistance to herbivores and some pathogens, senescence, reproductive development, and protection against ozone [PMID 16807821, 17513307, 19025383]. The hormonal action of jasmonate is controlled by the precise balance between its biosynthesis and inactivation. One of the main inactivation pathways is the oxidation of jasmonoyl-L-isoleucine at the C-12 position. Three successive oxidation steps, catalyzed by cytochromes P450 CYP94B3 and CYP94C1, can convert the compound to (+)-7-epi-12-hydroxyjasmonoyl-L-isoleucine (12-OHJA), (+)-7-epi-12-oxojasmonoyl-L-isoleucine and (+)-7-epi-12-hydroxy-12-oxojasmonoyl-L-isoleucine [PMID 22215670, 26164240]. The biological role of 12-OHJA is ambiguous. It has been shown to induce tuber formation in potatoes. It appears not to effect root growth and germination in tomato [PMID 17995915], although it does prompt distinct sets of transcriptional changes in that plant [PMID 17995915]. 12OH-JA-Ile is less effective than JA-Ile in promoting COI1-JAZ interaction, although it still maintains some activity as a receptor ligand [PMID 21576464]. 12COOH-JA-Ile, on the other hand, is completely inactive in promoting COI1-JAZ interaction [PMID 25210037]. A branching point exists at the level of (+)-7-epi-12-hydroxyjasmonoyl-L-isoleucine due to the action of hydrolases encoded by the ILL4 and ILL6 genes, which liberate the isoleucyl group, generating cis-tuberonic acid, which so far appears to be inactive. cis-tuberonic acid is known to be sulfated into a 12-hydroxyjasmonate sulfate (12-OHJA) [PMID 17995915] and glucosylated into cis-tuberonic acid glucoside [PMID 24467969]. No biological activity has been attributed to the sulfated 12-OHJA derivative. Unlike methyl JA, a 12-hydroxyjasmonate sulfate does not inhibit germination or root elongation in tomato seedlings [PMID 17995915]. Its fate is also not clear, but it is not likely to be a hydrolyzable storage form of hydroxyjasmonate because the Arabidopsis genome is not predicted to encode sulfatases [PMID 12637544].
